Organism: Chrysolophus pictus. Proteins placed by automatic annotation (unreviewed entries).

Sub-pathway: dimethylallyl diphosphate from isopentenyl diphosphate
Step 1 of 1: isopentenyl-diphosphate Delta-isomerase (EC 5.3.3.2). Genes: ENSCPIG00010003461.1 (A0A8C3L367)
  isopentenyl diphosphate = dimethylallyl diphosphate [RHEA:23284]

Pathway: dimethylallyl diphosphate biosynthesis (isoprenoid biosynthesis) in Chrysolophus pictus.
